Organism: Cohnella candidum 18JY8-7, genome GCF_003713065.1 (Bacilli); 6 of 6 orthologous groups of one pathway present.

- GdhA, Glutamate dehydrogenase (COG0334; EC 1.4.1.2;EC 1.4.1.4): EAV92_RS07190 (WP_241158466.1, 455 aa)
- GlnA, Glutamine synthetase (COG0174; EC 6.3.1.2): EAV92_RS08500 (WP_123040661.1, 443 aa), EAV92_RS13820 (WP_123041645.1, 474 aa)
- GltB1, Glutamate synthase domain 1 (COG0067; EC 1.4.1.13): EAV92_RS15475 (WP_123041940.1, 1534 aa)
- GltB2, Glutamate synthase domain 2 (COG0069; EC 1.4.1.13): EAV92_RS15475 (WP_123041940.1, 1534 aa)
- GltB3, Glutamate synthase domain 3 (COG0070; EC 1.4.1.13): EAV92_RS15475 (WP_123041940.1, 1534 aa)
- GltD, NADPH-dependent glutamate synthase small chain (COG0493; EC 1.4.1.13): EAV92_RS08255 (WP_123040620.1, 496 aa)

Pathway or system: Glutamine biosynthesis.
